AGORA2 Treponema denticola H 22: genome-scale metabolic model of Treponema denticola H 22 (version 2.01)
AGORA2 reconstructs the metabolism of human-associated microbes: drafts from KBase/ModelSEED refined with the DEMETER pipeline (Heinken et al. 2023, PMID 36658342).

The model has 1113 reactions, 1079 metabolites and 348 genes. Metabolites by compartment: cytosol 823, extracellular space 128, periplasm 128.

Subsystems (reactions, genes):
- Transport, periplasmatic: 262, 0
- Exchange/demand reaction: 138, 103
- Glycerophospholipid metabolism: 109, 13
- Fatty acid synthesis: 109, 5
- Nucleotide interconversion: 46, 22
- Cell wall biosynthesis: 44, 14
- Lipopolysaccharide biosynthesis: 29, 0
- Glycolysis/gluconeogenesis: 27, 19
- Vitamin B12 metabolism: 24, 12
- Ubiquinone and other terpenoid-quinone biosynthesis: 18, 0
- Peptide metabolism: 18, 3
- Pyruvate metabolism: 15, 13
- Citric acid cycle: 15, 5
- Terpenoid backbone biosynthesis: 14, 8
- Pyrimidine synthesis: 12, 13
- Folate metabolism: 12, 6
- Purine synthesis: 11, 10
- Glycine, serine, alanine, and threonine metabolism: 11, 11
- Pyrimidine catabolism: 11, 6
- NAD metabolism: 11, 11
- Purine catabolism: 10, 7
- Pentose phosphate pathway: 10, 7
- Arginine and proline metabolism: 9, 6
- Butanoate metabolism: 8, 0
- Aminosugar metabolism: 8, 7
- Phenylalanine metabolism: 8, 8
- CoA synthesis: 7, 4
- Methionine and cysteine metabolism: 7, 7
- Glutamate metabolism: 7, 4
- Starch and sucrose metabolism: 7, 4
- Reactions with no subsystem: 6, 0
- Lysine metabolism: 6, 2
- Glyoxylate and dicarboxylate metabolism: 5, 5
- Valine, leucine, and isoleucine metabolism: 5, 1
- Propanoate metabolism: 4, 4
- Nucleotide salvage pathway: 4, 3
- Alanine and aspartate metabolism: 4, 2
- Glutathione metabolism: 4, 3
- Cholesterol metabolism: 4, 3
- Heme synthesis: 4, 0
- Urea cycle: 4, 1
- Galactose metabolism: 4, 7
- Histidine metabolism: 4, 4
- Vitamin B6 metabolism: 3, 4
- Beta-alanine metabolism: 3, 1
- Vitamin B2 metabolism: 3, 3
- Plant polysaccharide degradation: 3, 1
- Fatty acid oxidation: 2, 2
- Transport, extracellular: 2, 0
- Nucleotide sugar metabolism: 2, 2
- tRNA Charging: 2, 1
- Fructose and mannose metabolism: 2, 2
- Oxidative phosphorylation: 2, 0
- Thiamine metabolism: 2, 3
- Phosphonate and phosphinate metabolism: 1, 1
- Biotin metabolism: 1, 3
- Pentose and glucuronate interconversions: 1, 1
- Miscellaneous: 1, 0
- Lipoate metabolism: 1, 2
- Selenoamino acid metabolism: 1, 1
- Drug metabolism: 1, 0
- ROS detoxification: 1, 3
- Others: 1, 1
- Sulfur metabolism: 1, 1
- Tryptophan metabolism: 1, 2
- Unassigned: 1, 2